MapMan bin: RNA biosynthesis > organelle machinery > RNA polymerase activities > plastid-encoded RNA polymerase (PEP) complex > essential co-factor components
Species: Malus domestica
Database: MapMan bin assignment (PLAZA 5.0)
Identifier: 15.6.1.2.2
Parent bin: RNA biosynthesis > organelle machinery > RNA polymerase activities > plastid-encoded RNA polymerase (PEP) complex
Child terms with annotated genes: RNA biosynthesis > organelle machinery > RNA polymerase activities > plastid-encoded RNA polymerase (PEP) complex > essential co-factor components > component PAP1/TAC3 (1); RNA biosynthesis > organelle machinery > RNA polymerase activities > plastid-encoded RNA polymerase (PEP) complex > essential co-factor components > component PAP10/TrxZ (2); RNA biosynthesis > organelle machinery > RNA polymerase activities > plastid-encoded RNA polymerase (PEP) complex > essential co-factor components > component PAP11/MURE (2); RNA biosynthesis > organelle machinery > RNA polymerase activities > plastid-encoded RNA polymerase (PEP) complex > essential co-factor components > component FLN2 (1); RNA biosynthesis > organelle machinery > RNA polymerase activities > plastid-encoded RNA polymerase (PEP) complex > essential co-factor components > component PAP2/TAC2 (2); RNA biosynthesis > organelle machinery > RNA polymerase activities > plastid-encoded RNA polymerase (PEP) complex > essential co-factor components > component PAP3/TAC10 (1); RNA biosynthesis > organelle machinery > RNA polymerase activities > plastid-encoded RNA polymerase (PEP) complex > essential co-factor components > component PAP4/FSD3 (2); RNA biosynthesis > organelle machinery > RNA polymerase activities > plastid-encoded RNA polymerase (PEP) complex > essential co-factor components > component PAP5/TAC12 (3); RNA biosynthesis > organelle machinery > RNA polymerase activities > plastid-encoded RNA polymerase (PEP) complex > essential co-factor components > component PAP6/FLN1 (1); RNA biosynthesis > organelle machinery > RNA polymerase activities > plastid-encoded RNA polymerase (PEP) complex > essential co-factor components > component PAP7/TAC14 (2); RNA biosynthesis > organelle machinery > RNA polymerase activities > plastid-encoded RNA polymerase (PEP) complex > essential co-factor components > component PAP8/TAC6 (1); RNA biosynthesis > organelle machinery > RNA polymerase activities > plastid-encoded RNA polymerase (PEP) complex > essential co-factor components > component PAP9/FSD2 (2)

RNA biosynthesis > organelle machinery > RNA polymerase activities > plastid-encoded RNA polymerase (PEP) complex > essential co-factor components > component PAP1/TAC3 (1):
- MD04G1234900

RNA biosynthesis > organelle machinery > RNA polymerase activities > plastid-encoded RNA polymerase (PEP) complex > essential co-factor components > component PAP10/TrxZ (2):
- MD02G1283300
- MD07G1048800

RNA biosynthesis > organelle machinery > RNA polymerase activities > plastid-encoded RNA polymerase (PEP) complex > essential co-factor components > component PAP11/MURE (2):
MD06G1085100, MD14G1106300

RNA biosynthesis > organelle machinery > RNA polymerase activities > plastid-encoded RNA polymerase (PEP) complex > essential co-factor components > component FLN2 (1):
- MD13G1060100

RNA biosynthesis > organelle machinery > RNA polymerase activities > plastid-encoded RNA polymerase (PEP) complex > essential co-factor components > component PAP2/TAC2 (2):
- MD14G1189200
- MD06G1183200

RNA biosynthesis > organelle machinery > RNA polymerase activities > plastid-encoded RNA polymerase (PEP) complex > essential co-factor components > component PAP3/TAC10 (1):
- MD14G1162400

RNA biosynthesis > organelle machinery > RNA polymerase activities > plastid-encoded RNA polymerase (PEP) complex > essential co-factor components > component PAP4/FSD3 (2):
MD13G1005800, MD16G1002100

RNA biosynthesis > organelle machinery > RNA polymerase activities > plastid-encoded RNA polymerase (PEP) complex > essential co-factor components > component PAP5/TAC12 (3):
- MD05G1278700
- MD10G1257800
- MD05G1278800

RNA biosynthesis > organelle machinery > RNA polymerase activities > plastid-encoded RNA polymerase (PEP) complex > essential co-factor components > component PAP6/FLN1 (1):
- MD12G1158400

RNA biosynthesis > organelle machinery > RNA polymerase activities > plastid-encoded RNA polymerase (PEP) complex > essential co-factor components > component PAP7/TAC14 (2):
- MD05G1244800
- MD10G1226200

RNA biosynthesis > organelle machinery > RNA polymerase activities > plastid-encoded RNA polymerase (PEP) complex > essential co-factor components > component PAP8/TAC6 (1):
MD08G1159400

RNA biosynthesis > organelle machinery > RNA polymerase activities > plastid-encoded RNA polymerase (PEP) complex > essential co-factor components > component PAP9/FSD2 (2):
- MD01G1173700
- MD07G1240700
